A KEGG organism pathway
Organism: Methylococcus mesophilus (Prokaryotes > Bacteria > other Gammaproteobacteria > Methylococcus)
Genes are placed on KEGG's reference pathway by orthology. The organism may not use every step.

Reactions:
D-Ornithine <=> 5-Amino-2-oxopentanoic acid. D-Ornithine + 2-Oxo acid <=> 5-Amino-2-oxopentanoic acid + D-Amino acid (R02459, EC 2.6.1.21). Catalysed by D-alanine transaminase: OOT43_12250.
D-Arginine <=> 5-Guanidino-2-oxopentanoate. D-Arginine + 2-Oxo acid <=> 5-Guanidino-2-oxopentanoate + D-Amino acid (R02924, EC 2.6.1.21). Catalysed by D-alanine transaminase: OOT43_12250.
L-Alanine <=> D-Alanine (R00401, EC 5.1.1.1). Catalysed by alanine racemase: alr (OOT43_04250).
D-Alanine <=> Pyruvate. D-Alanine + 2-Oxoglutarate <=> Pyruvate + D-Glutamate (R01148, EC 2.6.1.21). Catalysed by D-alanine transaminase: OOT43_12250.
D-Alanine => D-Alanyl-D-alanine. ATP + 2 D-Alanine <=> ADP + Orthophosphate + D-Alanyl-D-alanine (R01150, EC 6.3.2.4). Catalysed by D-alanine-D-alanine ligase: OOT43_03585, OOT43_07825.
D-Alanine <=> Pyruvate. D-Amino acid + Pyruvate <=> 2-Oxo acid + D-Alanine (R01344, EC 2.6.1.21). Catalysed by D-alanine transaminase: OOT43_12250.
D-Glutamate => UDP-N-acetylmuramoyl-L-alanyl-D-glutamate. ATP + UDP-N-acetylmuramoyl-L-alanine + D-Glutamate <=> ADP + Orthophosphate + UDP-N-acetylmuramoyl-L-alanyl-D-glutamate (R02783, EC 6.3.2.9). Catalysed by UDP-N-acetylmuramoylalanine--D-glutamate ligase: murD (OOT43_07850).
N-Acetyl-D-glutamate <=> N-Acetyl-L-glutamate (R13097, EC 5.1.1.25). Catalysed by L-Ala-D/L-Glu epimerase / N-acetyl-D-glutamate racemase: OOT43_04655.
L-Glutamate <=> D-Glutamate (R00260, EC 5.1.1.3). Catalysed by glutamate racemase: murI (OOT43_03550).
D-Phenylalanine <=> Phenylpyruvate. D-Phenylalanine + 2-Oxoglutarate <=> Phenylpyruvate + D-Glutamate (R01582, EC 2.6.1.21). Catalysed by D-alanine transaminase: OOT43_12250.
LL-2,6-Diaminoheptanedioate <=> meso-2,6-Diaminoheptanedioate (R02735, EC 5.1.1.7). Catalysed by diaminopimelate epimerase: dapF (OOT43_06340).
meso-2,6-Diaminoheptanedioate => L-Lysine. meso-2,6-Diaminoheptanedioate <=> L-Lysine + CO2 (R00451, EC 4.1.1.20). Catalysed by diaminopimelate decarboxylase: lysA (OOT43_06345).
D-Lysine => 6-Amino-2-oxohexanoate. D-Lysine + 2-Oxo acid <=> 6-Amino-2-oxohexanoate + D-Amino acid (R02851, EC 2.6.1.21). Catalysed by D-alanine transaminase: OOT43_12250.

This pathway is D-Amino acid metabolism - Methylococcus mesophilus.
KEGG pathway mmeo00470
Class: Metabolism > Metabolism of other amino acids
